EMBL GEMs Alkalispirochaeta odontotermitis JC202, a genome-scale metabolic model of Alkalispirochaeta odontotermitis JC202: subsystems with one or two reactions
The model file names no subsystems; reactions are grouped by the subsystem or pathway that their identifiers have in BiGG, VMH, KEGG or MetaCyc, so a group may be only a fragment of its pathway.

2PG transport
1. D Glycerate 2 phosphate transport inout via proton symport (2PGt6)
   H+ [extracellular space] + D-Glycerate 2-phosphate [extracellular space] <-> D-Glycerate 2-phosphate [cytosol] + H+ [cytosol]

PHAs Metabolism
1. 3 Hydroxyacyl ACPCoA Transacylase (3HAACOAT60)
   (R)-3-Hydroxyhexanoyl-[acyl-carrier protein] + CoA <-> Acyl carrier protein + (R)-Hydroxyhexanoyl-CoA  (cytosol)
2. 3R  3 Hydroxyacyl CoANADP oxidoreductase (RHACOAR60), EC 1.1.1.36
   3-Oxohexanoyl-CoA + H+ + NADPH <-> NADP+ + (R)-Hydroxyhexanoyl-CoA  (cytosol)
   Genes: WP_037560399.1

Benzoate degradation
1. 3-oxoadipyl-CoA thiolase (3OXCOAT), EC 2.3.1.174
   CoA + 3-Oxoadipyl-CoA -> Acetyl-CoA + Succinyl-CoA  (cytosol)
   Genes: WP_037564741.1 or WP_037564744.1 or WP_037565055.1

3PG transport
1. 3 Phospho D glycerate transport inout via proton symport (3PGt6)
   H+ [extracellular space] + 3-Phospho-D-glycerate [extracellular space] <-> 3-Phospho-D-glycerate [cytosol] + H+ [cytosol]

4 hydroxyphenylacetate catabolism
1. 4 hydroxyphenylacetate 3 monooxygenase FADH2 (4HOXPACMOF), EC 1.14.14.9
   FADH2 + O2 + 4-Hydroxyphenylacetate -> FAD + H2O + 3-4-Dihydroxyphenylacetate  (cytosol)
   Genes: WP_037561162.1
2. 3 4 dihydroxyphenylacetate 2 3 dioxygenase (DHPDO), EC 1.13.11.15
   O2 + 3-4-Dihydroxyphenylacetate -> H+ + 2-Hydroxy-5-carboxymethylmuconate-Semialdehyde  (cytosol)

Propanoate metabolism
1. Acetyl-CoA synthase (propionate) (ACS2), EC 6.2.1.17
   ATP + CoA + Propionate (n-C3:0) -> AMP + Propanoyl-CoA + Diphosphate  (cytosol)
   Genes: WP_037561658.1 or WP_037561664.1 or WP_037562548.1
2. Propionyl-CoA carboxylase (PPCOAC), EC 6.4.1.3
   ATP + Bicarbonate + Propanoyl-CoA -> ADP + H+ + (S)-Methylmalonyl-CoA + Phosphate  (cytosol)
   Genes: WP_037560360.1

Alternate Carbon, Butanediol Metabolism
1. Acetoin dehydrogenase (ACTD2)
   CoA + NAD+ + R Acetoin -> Acetaldehyde + Acetyl-CoA + H+ + NADH  (cytosol)
   Genes: WP_037561244.1 and WP_037561245.1 and WP_037562996.1 and WP_037563661.1

Pyruvate Met
1. Acylphosphatase (2) (ACYP_2), EC 3.6.1.7
   Acetyl phosphate + H2O -> Acetate + H+ + Phosphate  (cytosol)
   Genes: WP_037564055.1

Nucleotides
1. Adenylate kinase (d form) (ADKd)
   DAMP + DATP <-> 2 DADP  (cytosol)
   Genes: WP_052079888.1
2. Sulfate adenylyltransferase (SADT), EC 2.7.7.4
   ATP + H+ + Sulfate -> Adenosine 5'-phosphosulfate + Diphosphate  (cytosol)
   Genes: WP_037562422.1

Coenzymes and prosthetic groups
1. 4 amino 5 hydroxymethyl 2 methylpyrimidine synthetase (AHMMPS_1)
   5-amino-1-(5-phospho-D-ribosyl)imidazole + H2O -> 4-Amino-5-hydroxymethyl-2-methylpyrimidine + Glycolaldehyde + 0.5 O2 + Phosphate  (cytosol)

Glycerolipid metabolism
1. Alcohol dehydrogenase  glycerol  NADP (ALCD19y), EC 1.1.1.72
   D-Glyceraldehyde + H+ + NADPH -> Glycerol + NADP+  (cytosol)
   Genes: WP_037563566.1 or WP_037565108.1
2. Dihydroxyacetone kinase (DHAK), EC 2.7.1.29
   ATP + Dihydroxyacetone -> ADP + Dihydroxyacetone phosphate + H+  (cytosol)
   Genes: WP_037563689.1

1 2 Propanediol Catabolism
1. Alcohol dehydrogenase Propanal (ALCD3ir), EC 1.1.1.202
   H+ + NADH + Propanal <-> NAD+ + 1-Propanol  (cytosol)
   Genes: WP_081950175.1

Redox Metabolism
1. Aldehyde dehydrogenase  formaldehyde  NAD (ALDD1), EC 1.2.1.46
   Formaldehyde + H2O + NAD+ -> Formate + 2 H+ + NADH  (cytosol)
   Genes: WP_037563963.1

Tryptophan metabolism
1. Aldehyde dehydrogenase (indole-3-acetaldehyde, NAD) (ALDD20x), EC 1.2.1.3
   H2O + NAD+ + Indole 3 acetaldehyde -> 2 H+ + NADH + Indole 3 acetate  (cytosol)
2. Tryptophan transaminase (TRPTA), EC 2.6.1.27
   2-Oxoglutarate + L-Tryptophan <-> L-Glutamate + Indolepyruvate  (cytosol)
   Genes: WP_037561474.1 or WP_037563381.1 or WP_037565276.1 or WP_081950125.1

Transport, ABC system
1. Choline sulfate ABC transporter (CHOLSabc)
   ATP [cytosol] + H2O [cytosol] + Choline sulfate [periplasm] -> ADP [cytosol] + H+ [cytosol] + Phosphate [cytosol] + Choline sulfate [cytosol]

Alternate Carbon and Nitrogen source, Amines and Polyamines Metabolism
1. CHOLINE-SULFATASE-RXN (CHOLSH), EC 3.1.6.6
   H2O + Choline sulfate -> Choline + H+ + Sulfate  (cytosol)
   Genes: WP_037563986.1

Purine metabolism
1. Deoxyadenosine kinase (DADNK), EC 2.7.1.76
   ATP + Deoxyadenosine -> ADP + DAMP + H+  (cytosol)
2. Gnnuc (GNNUC), EC 3.2.2.8
   Guanosine + H2O -> Guanine + D-Ribose  (cytosol)

Other Amino Acid Metabolism
1. D amino acid oxidase (DALAOX), EC 1.4.3.3
   D-Alanine + H2O + O2 -> Hydrogen peroxide + Ammonium + Pyruvate  (cytosol)
   Genes: WP_037565075.1

Lysine biosynthesis
1. Dihydrodipicolinate reductase (NADH) reversible (DHDPRx_r), EC 1.3.1.26
   2,3-Dihydrodipicolinate + H+ + NADH <-> NAD+ + 2,3,4,5-Tetrahydrodipicolinate  (cytosol)
   Genes: WP_037561198.1

Folate biosynthesis
1. Dihydroneopterin aldolase (DHNPA_1)
   Dihydroneopterin -> Glycolaldehyde + 2 Amino 4 hydroxy 6 hydroxymethyl 7 8 dihydropteridine  (cytosol)
   Genes: WP_037562884.1
2. PABB, EC 2.6.1.85
   Chorismate + Ammonium -> 4-amino-4-deoxychorismate + H2O  (cytosol)

Polyprenyl Metabolism
1. Decaprenyl synthase (DPPS), EC 2.5.1.91
   Farnesyl diphosphate + 7 Isopentenyl diphosphate -> 7 Diphosphate + All trans Decaprenyl diphosphate  (cytosol)
   Genes: WP_052079992.1
2. Undecaprenyl-diphosphate synthase (UDPDPS)
   Isopentenyl diphosphate + All trans Decaprenyl diphosphate -> Diphosphate + Undecaprenyl diphosphate  (cytosol)
   Genes: WP_052079992.1

Fatty Acid Metabolism
1. Fatty acid oxidation (tetradecanoate) (FAO1)
   ATP + 7 CoA + 6 FAD + 6 H2O + 6 NAD+ + Tetradecanoate (n-C14:0) -> 7 Acetyl-CoA + AMP + 6 FADH2 + 6 H+ + 6 NADH + Diphosphate  (cytosol)

Wood Ljungadhl Pathway
1. Formate Dehydrogenase(Ferredoxin dependent) (FDH7)
   CO2 + H+ + Ferredoxin (reduced form 4:2) -> Formate + Ferredoxin (oxidized form 4:2)  (cytosol)
   Genes: WP_037562156.1 or WP_037564194.1
2. 5,10-methylenetetrahydrofolate reductase (Ferredoxin) Electron bifurcating (MTHFR5)
   H+ + 5,10-Methylenetetrahydrofolate + 2 NADH + Ferredoxin (oxidized form 4:2) <-> 5-Methyltetrahydrofolate + 2 NAD+ + Ferredoxin (reduced form 4:2)  (cytosol)
   Genes: WP_037563746.1 and WP_037563747.1

Glycine, serine and threonine metabolism
1. Glycine-cleavage complex (GCCa), EC 1.4.4.2
   Glycine + H+ + Lipoylprotein -> CO2 + S Aminomethyldihydrolipoylprotein  (cytosol)
2. Dihydrolipoamide dehydrogenase (LPD5)
   NAD+ + Dihydrolipoyl carrier protein LarG -> H+ + NADH + Lipoyl carrier protein LarG  (cytosol)
   Genes: WP_037561241.1 and WP_037561244.1

One carbon pool by folate
1. Glycine cleavage complex (GCCb), EC 2.1.2.10
   5,6,7,8-Tetrahydrofolate + S Aminomethyldihydrolipoylprotein -> 5,10-Methylenetetrahydrofolate + Ammonium + Dihydrolipolprotein  (cytosol)
   Genes: WP_037562951.1 or (WP_037561241.1 and WP_037562951.1)

Glyoxylate Metabolism
1. Glycolate dehydrogenase (NAD) (GLYCLTDx), EC 1.1.1.79
   Glyoxylate + H+ + NADH -> Glycolate + NAD+  (cytosol)
   Genes: WP_052080149.1

Carbohydrates and related molecules
1. Gluconokinase (GNKr), EC 2.7.1.12
   ATP + D Gluconate -> 6-Phospho-D-gluconate + ADP + H+  (cytosol)
   Genes: WP_037561181.1
2. B phosphoglucomutase (PGMT_B), EC 5.4.2.6
   Beta D glucose 6 phosphate <-> Beta D Glucose 1 phosphate  (cytosol)
   Genes: WP_081950215.1

Channel-type facilitator
1. Potassium transport out via proton antiport (Kt3r)
   Potassium [cytosol] + H+ [extracellular space] -> H+ [cytosol] + Potassium [extracellular space]
   Genes: WP_037563497.1 or WP_037563713.1 or WP_037563716.1 or WP_052080197.1 or WP_081950110.1

Anaplerotic Pathway
1. Lactate dehydrogenase (LACD)
   Menaquinol 8 + 2 Pyruvate + Dihydrolipoyl carrier protein LarG <-> 2 D-Lactate + Menaquinone 8 + Lipoyl carrier protein LarG  (cytosol)

Inositol phosphate metabolism
1. Myo Inositol 1 phosphate synthase (MI1PS), EC 5.5.1.4
   D-Glucose 6-phosphate -> 1D-myo-Inositol 1-phosphate  (cytosol)
   Genes: WP_037563663.1

Mannitol Metabolism
1. Mannitol dehydrogenase (fructose) (MNLDH2), EC 1.1.1.67
   NAD+ + D-Mannitol -> D-Fructose + H+ + NADH  (cytosol)
   Genes: WP_037562244.1
2. Mannitol dehydrogenase (MNLDHr), EC 1.1.1.255
   NAD+ + D-Mannitol <-> H+ + D-Mannose + NADH  (cytosol)
   Genes: WP_037562244.1

Starch and sucrose metabolism
1. Maltose phosphorylase (MPL), EC 2.4.1.8
   Maltose + Phosphate -> D-Glucose + Beta D Glucose 1 phosphate  (cytosol)
   Genes: WP_081950216.1

Membrane bioenergetics
1. NADH dehydrogenase  Menaquinone 7  no proton (NADH4)
   H+ + NADH + Menaquinone 7 -> NAD+ + Menaquinol 7  (cytosol)
   Genes: WP_037560464.1
2. Nitrate reductase (NTR3B)
   2 H+ [cytosol] + Nitrate [cytosol] + Menaquinol 7 [cytosol] -> H2O [cytosol] + Nitrite [cytosol] + 2 H+ [extracellular space] + Menaquinone 7 [cytosol]

Other
1. Ammomnium proton dissociation (NH3c)
   H+ + Ammonia <-> Ammonium  (cytosol)
   Genes: none (spontaneous)

Biomass and maintenance functions
1. Nucleoside-triphosphatase (ATP) (NTP1), EC 3.6.4.9
   ATP + H2O -> ADP + H+ + Phosphate  (cytosol)
   Genes: WP_037562141.1 or WP_037565230.1 or WP_052080377.1
2. ATP maintenance requirement (ATPM), EC 3.6.1.15, 3.6.1.3, 3.6.1.5
   ATP + H2O -> ADP + H+ + Phosphate  (cytosol)
   Genes: none (spontaneous)

Photorespiration/Glyoxylate Degredation
1. Oxalate decarboxylase (OXADC), EC 4.1.1.2
   H+ + Oxalate -> CO2 + Formate  (cytosol)

Gluconeogenesis
1. Pyruvate dehydrogenase (lipoamide) (PDHa), EC 1.2.4.1
   H+ + Pyruvate + Lipoamide -> CO2 + S-Acetyldihydrolipoamide  (cytosol)
   Genes: WP_037561244.1
2. Pyruvate dehydrogenase (dihydrolipoamide) reversible (PDHbr), EC 2.3.1.12
   CoA + S-Acetyldihydrolipoamide <-> Acetyl-CoA + Dihydrolipoamide  (cytosol)
   Genes: WP_037562902.1

Phenylalanine metabolism
1. L-Phenylalanine carboxy-lyase (PHYCBOXL), EC 4.1.1.53
   H+ + L-Phenylalanine -> CO2 + Phenethylamine  (cytosol)
2. Phenethylamine oxidase (PEAMNO), EC 1.4.3.6
   H2O + O2 + Phenethylamine -> Hydrogen peroxide + Ammonium + Phenylacetaldehyde  (cytosol)

Respiration
1. Polyphosphate kinase (PPK2r)
   ATP + Diphosphate -> ADP + Inorganic triphosphate  (cytosol)
   Genes: WP_052080261.1

Pentose and glucuronate interconversions
1. Ribitol transport in via proton symporter (Rbtt2)
   H+ [extracellular space] + Ribitol [extracellular space] -> H+ [cytosol] + Ribitol [cytosol]
2. Ribitol dehydrogenase (RBTDG), EC 1.1.1.56
   NAD+ + Ribitol <-> H+ + NADH + D-Ribulose  (cytosol)
   Genes: WP_037564610.1

Secondary transporters
1. D sorbitol transport in via proton symport (SBTt2)
   H+ [extracellular space] + D-Sorbitol [extracellular space] -> H+ [cytosol] + D-Sorbitol [cytosol]

Alanine, aspartate and glutamate metabolism
1. Serine-pyruvate aminotransferase (SPTc), EC 2.6.1.51
   Pyruvate + L-Serine <-> L-Alanine + Hydroxypyruvate  (cytosol)

SUCC transport
1. Succinate transport via ABC system (SUCCabc)
   ATP [cytosol] + H2O [cytosol] + Succinate [extracellular space] -> ADP [cytosol] + H+ [cytosol] + Phosphate [cytosol] + Succinate [cytosol]
   Genes: WP_037564541.1

Sulfur Cysteine and methionine metabolism
1. Ferredoxin-sulfite reductase (SULR_syn), EC 1.8.7.1
   8 H+ + Sulfite + 6 Reduced ferredoxin -> 3 H2O + Hydrogen sulfide + 6 Oxidized ferredoxin  (cytosol)

Lipopolysaccharide biosynthesis
1. DTDP-4-dehydrorhamnose reductase (TDPDRRr), EC 1.1.1.133
   DTDP-L-rhamnose + NADP+ <-> DTDP-4-dehydro-6-deoxy-L-mannose + H+ + NADPH  (cytosol)
   Genes: WP_037563611.1

Cofactor and Prosthetic Group Metabolism
1. Hydrogen peroxide reductase (thioredoxin) (THIORDXi), EC 1.11.1.16
   Hydrogen peroxide + Reduced thioredoxin -> 2 H2O + Oxidized thioredoxin  (cytosol)
   Genes: (WP_052080089.1 and WP_052080163.1) or (WP_052080163.1 and WP_081949974.1)

ATP-driven transport
1. L-threonine transport via ABC system (THRabc)
   ATP [cytosol] + H2O [cytosol] + L-Threonine [extracellular space] -> ADP [cytosol] + H+ [cytosol] + Phosphate [cytosol] + L-Threonine [cytosol]
   Genes: (WP_037561224.1 and WP_037561752.1 and WP_037561753.1 and WP_037562637.1 and WP_081950060.1) or (WP_037561224.1 and WP_037562637.1 and WP_037563896.1 and WP_052079897.1 and WP_081950060.1)

Thiamine metabolism
1. Thiaminase (TMN), EC 3.5.99.2
   H2O + Thiamin -> 4-Amino-5-hydroxymethyl-2-methylpyrimidine + 4-Methyl-5-(2-hydroxyethyl)-thiazole + H+  (cytosol)

Sulfur metabolism
1. Thiosulfate Reductase (TSULR3e), EC 2.8.1.3
   2 Reduced glutathione + Thiosulfate <-> Oxidized glutathione + Hydrogen sulfide + Sulfite  (cytosol)

Aromatic Compounds Degradation, Toluene Pathway
1. Toluene monooxygenase  pWW0 (XMO), EC 1.14.13, 1.14.13.
   H+ + NADH + O2 + Toluene -> H2O + NAD+ + Benzyl alcohol  (cytosol)